AGORA2 Enterococcus flavescens ERR2221403: Histidine metabolism
Organism: Enterococcus flavescens ERR2221403
10 reactions and 10 genes.

1. ATP phosphoribosyltransferase (ATPPRT), EC 2.4.2.17
   ATP + 5-Phospho-alpha-D-ribose 1-diphosphate -> Diphosphate + 1-(5-Phosphoribosyl)-ATP  (cytosol)
   Genes: ERR2221403.contigs.RAST.CDS.1129 or (ERR2221403.contigs.RAST.CDS.1129 and unknown gene)
   MetaNetX MNXR68424

2. phosphoribosyl-ATP pyrophosphatase (PRATPP), EC 3.6.1.31
   H2O + 1-(5-Phosphoribosyl)-ATP -> H+ + Diphosphate + 1-(5-Phosphoribosyl)-AMP  (cytosol)
   Genes: ERR2221403.contigs.RAST.CDS.1122 and ERR2221403.contigs.RAST.CDS.1122
   MetaNetX MNXR4426

3. phosphoribosyl-AMP cyclohydrolase (PRAMPC), EC 3.5.4.19
   H2O + 1-(5-Phosphoribosyl)-AMP -> 1-(5-Phosphoribosyl)-5-[(5-phosphoribosylamino)methylideneamino]imidazole-4-carboxamide  (cytosol)
   Genes: ERR2221403.contigs.RAST.CDS.1122 and ERR2221403.contigs.RAST.CDS.1122
   MetaNetX MNXR4424

4. 1-(5-phosphoribosyl)-5-[(5-phosphoribosylamino)methylideneamino)imidazole-4-carboxamide isomerase (PRMICI), EC 5.3.1.16
   1-(5-Phosphoribosyl)-5-[(5-phosphoribosylamino)methylideneamino]imidazole-4-carboxamide <-> 5-[(5-phospho-1-deoxyribulos-1-ylamino)methylideneamino]-1-(5-phosphoribosyl)imidazole-4-carboxamide  (cytosol)
   Genes: ERR2221403.contigs.RAST.CDS.1124
   MetaNetX MNXR4439

5. Imidazole-glycerol-3-phosphate synthase (IG3PS), EC 2.4.2.-
   L-glutamine + 5-[(5-phospho-1-deoxyribulos-1-ylamino)methylideneamino]-1-(5-phosphoribosyl)imidazole-4-carboxamide -> 5-Amino-1-(5-Phospho-D-ribosyl)imidazole-4-carboxamide + D-erythro-1-(Imidazol-4-yl)glycerol 3-phosphate + L-glutamate + H+  (cytosol)
   Genes: ERR2221403.contigs.RAST.CDS.1123 and ERR2221403.contigs.RAST.CDS.1125
   MetaNetX MNXR31741

6. imidazoleglycerol-phosphate dehydratase (IGPDH), EC 4.2.1.19
   D-erythro-1-(Imidazol-4-yl)glycerol 3-phosphate -> H2O + 3-(Imidazol-4-yl)-2-oxopropyl phosphate  (cytosol)
   Genes: ERR2221403.contigs.RAST.CDS.1126
   MetaNetX MNXR3090

7. Histidinol-phosphate aminotransferase (EC 2.6.1.9) (HSTPTr)
   2-Oxoglutarate + L-Histidinol phosphate <-> L-glutamate + 3-(Imidazol-4-yl)-2-oxopropyl phosphate  (cytosol)
   Genes: ERR2221403.contigs.RAST.CDS.1127 and unknown gene
   MetaNetX MNXR31722

8. histidinol-phosphatase (HISTP), EC 3.1.3.15
   H2O + L-Histidinol phosphate -> L-Histidinol + phosphate  (cytosol)
   Genes: ERR2221403.contigs.RAST.CDS.1703 or ERR2221403.contigs.RAST.CDS.1951
   MetaNetX MNXR2969

9. L-histidinol:NAD+ oxidoreductase (HISTDOX)
   L-Histidinol + NAD+ <-> H+ + L-Histidinal + NADH  (cytosol)
   Genes: ERR2221403.contigs.RAST.CDS.1128
   MetaNetX MNXR58251

10. L-histidinal:NAD+ oxidoreductase (HISTLOX)
   H2O + L-Histidinal + NAD+ -> 2 H+ + L-histidine + NADH  (cytosol)
   Genes: ERR2221403.contigs.RAST.CDS.1128
   MetaNetX MNXR59227

Genes: ERR2221403.contigs.RAST.CDS.1129, ERR2221403.contigs.RAST.CDS.1128, ERR2221403.contigs.RAST.CDS.1703, ERR2221403.contigs.RAST.CDS.1951, ERR2221403.contigs.RAST.CDS.1127, ERR2221403.contigs.RAST.CDS.1123, ERR2221403.contigs.RAST.CDS.1125, ERR2221403.contigs.RAST.CDS.1126, ERR2221403.contigs.RAST.CDS.1122, ERR2221403.contigs.RAST.CDS.1124